Vesicle trafficking > post-Golgi trafficking > vesicle tethering > RAB-GTPase activities > H-class RAB GTPase
Amborella trichopoda, MapMan bin assignment (PLAZA 5.0)

Identifier: 22.3.4.1.8
Parent bin: Vesicle trafficking > post-Golgi trafficking > vesicle tethering > RAB-GTPase activities

Genes assigned to this bin (2):
- ATR0665G221
- ATR0782G210
